Riboflavin metabolism - Corynebacterium rouxii
KEGG pathway crf00740
Organism: Corynebacterium rouxii (Prokaryotes > Bacteria > Actinomycetota > Corynebacterium)
Derived from the reference map by orthology, which does not show that the pathway is active here.
Only part of this genome's gene assignments is listed here.
Class: Metabolism > Metabolism of cofactors and vitamins

Riboflavin biosynthesis, plants and bacteria, GTP => riboflavin/FMN/FAD (module M00125, partly present):
1. GTP => 2,5-Diamino-6-(5-phospho-D-ribosylamino)pyrimidin-4(3H)-one. GTP + 4 H2O <=> Formate + 2,5-Diamino-6-(5-phospho-D-ribosylamino)pyrimidin-4(3H)-one + 2 Orthophosphate (R00425, EC 3.5.4.25). Catalysed by 3,4-dihydroxy 2-butanone 4-phosphate synthase / GTP cyclohydrolase II: FRC0190_01352.
2. 2,5-Diamino-6-(5-phospho-D-ribosylamino)pyrimidin-4(3H)-one => 5-Amino-6-(5'-phosphoribosylamino)uracil. 2,5-Diamino-6-(5-phospho-D-ribosylamino)pyrimidin-4(3H)-one + H2O <=> 5-Amino-6-(5'-phosphoribosylamino)uracil + Ammonia (R03459, EC 3.5.4.26). Catalysed by diaminohydroxyphosphoribosylaminopyrimidine deaminase / 5-amino-6-(5-phosphoribosylamino)uracil reductase: FRC0190_01354.
3. 5-Amino-6-(5'-phosphoribosylamino)uracil => 5-Amino-6-(5'-phospho-D-ribitylamino)uracil. 5-Amino-6-(5'-phospho-D-ribitylamino)uracil + NADP+ <=> 5-Amino-6-(5'-phosphoribosylamino)uracil + NADPH + H+ (R03458, EC 1.1.1.193). Catalysed by diaminohydroxyphosphoribosylaminopyrimidine deaminase / 5-amino-6-(5-phosphoribosylamino)uracil reductase: FRC0190_01354.
4. 5-Amino-6-(5'-phospho-D-ribitylamino)uracil => 5-Amino-6-(1-D-ribitylamino)uracil. Reaction R07280.
5. New starting compound: D-Ribulose 5-phosphate => L-3,4-Dihydroxybutan-2-one 4-phosphate. D-Ribulose 5-phosphate <=> L-3,4-Dihydroxybutan-2-one 4-phosphate + Formate (R07281, EC 4.1.99.12). Catalysed by 3,4-dihydroxy 2-butanone 4-phosphate synthase / GTP cyclohydrolase II: FRC0190_01352.
6. 5-Amino-6-(1-D-ribitylamino)uracil + L-3,4-Dihydroxybutan-2-one 4-phosphate => 6,7-Dimethyl-8-(D-ribityl)lumazine. 5-Amino-6-(1-D-ribitylamino)uracil + L-3,4-Dihydroxybutan-2-one 4-phosphate <=> 6,7-Dimethyl-8-(D-ribityl)lumazine + 2 H2O + Orthophosphate (R04457, EC 2.5.1.78). Catalysed by 6,7-dimethyl-8-ribityllumazine synthase: FRC0190_01351.
7. 6,7-Dimethyl-8-(D-ribityl)lumazine => Riboflavin. 2 6,7-Dimethyl-8-(D-ribityl)lumazine <=> Riboflavin + 5-Amino-6-(1-D-ribitylamino)uracil (R00066, EC 2.5.1.9). Catalysed by riboflavin synthase: FRC0190_01353.
8. Riboflavin => FMN. ATP + Riboflavin <=> ADP + FMN (R00549, EC 2.7.1.26). Catalysed by riboflavin kinase / FMN adenylyltransferase: FRC0190_01506.
9. FMN => FAD. ATP + FMN <=> Diphosphate + FAD (R00161, EC 2.7.7.2). Catalysed by riboflavin kinase / FMN adenylyltransferase: FRC0190_01506.

Further reactions:
* FMN => Reduced FMN. Reduced FMN + NADP+ <=> FMN + NADPH + H+ (R05706, EC 1.5.1.38). Catalysed by FMN reductase: FRC0190_01472.
